Pathway: Valine, leucine and isoleucine degradation - Anopheles maculipalpis
KEGG pathway amap00280
Organism: Anopheles maculipalpis (Eukaryotes > Animals > Insects > Diptera)
Genes are placed on KEGG's reference pathway by orthology. The organism may not use every step.
Only part of this genome's gene assignments is listed here.
Class: Metabolism > Amino acid metabolism

## Leucine degradation, leucine => acetoacetate + acetyl-CoA (module M00036, complete in this genome)
1. L-Leucine <=> 4-Methyl-2-oxopentanoate. L-Leucine + 2-Oxoglutarate <=> 4-Methyl-2-oxopentanoate + L-Glutamate (R01090, EC 2.6.1.42). Catalysed by branched-chain amino acid aminotransferase: Bcat (126557810).
2. 4-Methyl-2-oxopentanoate + Enzyme N6-(lipoyl)lysine => [Dihydrolipoyllysine-residue (2-methylpropanoyl)transferase] S-(3-methylbutanoyl)dihydrolipoyllysine. 4-Methyl-2-oxopentanoate + Thiamin diphosphate <=> 3-Methyl-1-hydroxybutyl-ThPP + CO2 (R07601, EC 1.2.4.4). Catalysed by 2-oxoisovalerate dehydrogenase E1 component subunit alpha: BckdhA (126560128); 2-oxoisovalerate dehydrogenase E1 component subunit beta: BckdhB (126562492). Then: 3-Methyl-1-hydroxybutyl-ThPP + Enzyme N6-(lipoyl)lysine <=> [Dihydrolipoyllysine-residue (2-methylpropanoyl)transferase] S-(3-methylbutanoyl)dihydrolipoyllysine + Thiamin diphosphate (R07602, EC 1.2.4.4). Catalysed by 2-oxoisovalerate dehydrogenase E1 component subunit alpha: BckdhA; 2-oxoisovalerate dehydrogenase E1 component subunit beta: BckdhB.
3. [Dihydrolipoyllysine-residue (2-methylpropanoyl)transferase] S-(3-methylbutanoyl)dihydrolipoyllysine => 3-Methylbutanoyl-CoA + Enzyme N6-(dihydrolipoyl)lysine. 3-Methylbutanoyl-CoA + Enzyme N6-(dihydrolipoyl)lysine <=> CoA + [Dihydrolipoyllysine-residue (2-methylpropanoyl)transferase] S-(3-methylbutanoyl)dihydrolipoyllysine (R04097, EC 2.3.1.168). Catalysed by 2-oxoisovalerate dehydrogenase E2 component (dihydrolipoyl transacylase): Dbct (126557616).
4. Enzyme N6-(dihydrolipoyl)lysine => Enzyme N6-(lipoyl)lysine. Enzyme N6-(dihydrolipoyl)lysine + NAD+ <=> Enzyme N6-(lipoyl)lysine + NADH + H+ (R07618, EC 1.8.1.4). Catalysed by dihydrolipoyl dehydrogenase: 126568145.
5. From the product of step 3: 3-Methylbutanoyl-CoA => 3-Methylcrotonyl-CoA. 3-Methylbutanoyl-CoA + FAD <=> 3-Methylcrotonyl-CoA + FADH2 (R04095, EC 1.3.8.4, 1.3.8.7). Catalysed by acyl-CoA dehydrogenase: Mcad (126562333); isovaleryl-CoA dehydrogenase: 126562317.
6. 3-Methylcrotonyl-CoA => 3-Methylglutaconyl-CoA. ATP + 3-Methylcrotonyl-CoA + HCO3- <=> ADP + Orthophosphate + 3-Methylglutaconyl-CoA (R04138, EC 6.4.1.4). Catalysed by 3-methylcrotonyl-CoA carboxylase alpha subunit: Mccc1 (126564219); 3-methylcrotonyl-CoA carboxylase beta subunit: Mccc2 (126557508).
7. 3-Methylglutaconyl-CoA <=> (S)-3-Hydroxy-3-methylglutaryl-CoA. (S)-3-Hydroxy-3-methylglutaryl-CoA <=> 3-Methylglutaconyl-CoA + H2O (R02085, EC 4.2.1.18). Catalysed by methylglutaconyl-CoA hydratase: 126556221.
8. (S)-3-Hydroxy-3-methylglutaryl-CoA => Acetoacetate. (S)-3-Hydroxy-3-methylglutaryl-CoA <=> Acetyl-CoA + Acetoacetate (R01360, EC 4.1.3.4). Catalysed by hydroxymethylglutaryl-CoA lyase: 126565675.

## Further reactions
  3-Methyl-2-oxobutanoic acid + Thiamin diphosphate => 2-Methyl-1-hydroxypropyl-ThPP. 3-Methyl-2-oxobutanoic acid + Thiamin diphosphate <=> 2-Methyl-1-hydroxypropyl-ThPP + CO2 (R07599, EC 1.2.4.4). Catalysed by 2-oxoisovalerate dehydrogenase E1 component subunit alpha: BckdhA; 2-oxoisovalerate dehydrogenase E1 component subunit beta: BckdhB.
  2-Methyl-1-hydroxypropyl-ThPP + Enzyme N6-(lipoyl)lysine <=> [Dihydrolipoyllysine-residue (2-methylpropanoyl)transferase] S-(2-methylpropanoyl)dihydrolipoyllysine + Thiamin diphosphate (R07600, EC 1.2.4.4). Catalysed by 2-oxoisovalerate dehydrogenase E1 component subunit alpha: BckdhA; 2-oxoisovalerate dehydrogenase E1 component subunit beta: BckdhB.
  (S)-3-Methyl-2-oxopentanoic acid + Thiamin diphosphate => 2-Methyl-1-hydroxybutyl-ThPP. (S)-3-Methyl-2-oxopentanoic acid + Thiamin diphosphate <=> 2-Methyl-1-hydroxybutyl-ThPP + CO2 (R07603, EC 1.2.4.4). Catalysed by 2-oxoisovalerate dehydrogenase E1 component subunit alpha: BckdhA; 2-oxoisovalerate dehydrogenase E1 component subunit beta: BckdhB.
  Enzyme N6-(lipoyl)lysine + 2-Methyl-1-hydroxybutyl-ThPP => [Dihydrolipoyllysine-residue (2-methylpropanoyl)transferase] S-(2-methylbutanoyl)dihydrolipoyllysine + Thiamin diphosphate. 2-Methyl-1-hydroxybutyl-ThPP + Enzyme N6-(lipoyl)lysine <=> [Dihydrolipoyllysine-residue (2-methylpropanoyl)transferase] S-(2-methylbutanoyl)dihydrolipoyllysine + Thiamin diphosphate (R07604, EC 1.2.4.4). Catalysed by 2-oxoisovalerate dehydrogenase E1 component subunit alpha: BckdhA; 2-oxoisovalerate dehydrogenase E1 component subunit beta: BckdhB.
  [Dihydrolipoyllysine-residue (2-methylpropanoyl)transferase] S-(2-methylbutanoyl)dihydrolipoyllysine => (S)-2-Methylbutanoyl-CoA + Enzyme N6-(dihydrolipoyl)lysine. (S)-2-Methylbutanoyl-CoA + Enzyme N6-(dihydrolipoyl)lysine <=> CoA + [Dihydrolipoyllysine-residue (2-methylpropanoyl)transferase] S-(2-methylbutanoyl)dihydrolipoyllysine (R03174, EC 2.3.1.168). Catalysed by 2-oxoisovalerate dehydrogenase E2 component (dihydrolipoyl transacylase): Dbct.
  (S)-2-Methylbutanoyl-CoA => 2-Methylbut-2-enoyl-CoA. (S)-2-Methylbutanoyl-CoA + Acceptor <=> 2-Methylbut-2-enoyl-CoA + Reduced acceptor (R03172, EC 1.3.8.1, 1.3.8.5, 1.3.8.7). Catalysed by butyryl-CoA dehydrogenase: Arc42 (126558347), 126564788; acyl-CoA dehydrogenase: Mcad; short-chain 2-methylacyl-CoA dehydrogenase: 126564754.
  2-Methylbut-2-enoyl-CoA => (2S,3S)-3-Hydroxy-2-methylbutanoyl-CoA. (2S,3S)-3-Hydroxy-2-methylbutanoyl-CoA <=> 2-Methylbut-2-enoyl-CoA + H2O (R04204, EC 4.2.1.17). Catalysed by enoyl-CoA hydratase: Echs1 (126556240); enoyl-CoA hydratase / long-chain 3-hydroxyacyl-CoA dehydrogenase: Mtpalpha (126564157).
  (2S,3S)-3-Hydroxy-2-methylbutanoyl-CoA <=> 2-Methylacetoacetyl-CoA. (2S,3S)-3-Hydroxy-2-methylbutanoyl-CoA + NAD+ <=> 2-Methylacetoacetyl-CoA + NADH + H+ (R04203, EC 1.1.1.178, 1.1.1.35). Catalysed by 3-hydroxyacyl-CoA dehydrogenase: 126568388, 126568398; 3-hydroxyacyl-CoA dehydrogenase / 3-hydroxy-2-methylbutyryl-CoA dehydrogenase: scu (126558850).
  2-Methylacetoacetyl-CoA => Propanoyl-CoA + Acetyl-CoA. Propanoyl-CoA + Acetyl-CoA <=> CoA + 2-Methylacetoacetyl-CoA (R00927, EC 2.3.1.16). Catalysed by acetyl-CoA acyltransferase 2: yip2 (126562402); acetyl-CoA acyltransferase: Mtpbeta (126556092).
  Acetyl-CoA <=> Acetoacetyl-CoA. 2 Acetyl-CoA <=> CoA + Acetoacetyl-CoA (R00238, EC 2.3.1.16, 2.3.1.9). Catalysed by acetyl-CoA C-acetyltransferase: Acat2 (126558235), Acat1 (126567451); acetyl-CoA acyltransferase 2: yip2; acetyl-CoA acyltransferase: Mtpbeta.
  Acetyl-CoA + Acetoacetyl-CoA => (S)-3-Hydroxy-3-methylglutaryl-CoA. (S)-3-Hydroxy-3-methylglutaryl-CoA + CoA <=> Acetyl-CoA + H2O + Acetoacetyl-CoA (R01978, EC 2.3.3.10). Catalysed by hydroxymethylglutaryl-CoA synthase: 126562195.
  [Dihydrolipoyllysine-residue (2-methylpropanoyl)transferase] S-(2-methylpropanoyl)dihydrolipoyllysine => 2-Methylpropanoyl-CoA + Enzyme N6-(dihydrolipoyl)lysine. 2-Methylpropanoyl-CoA + Enzyme N6-(dihydrolipoyl)lysine <=> CoA + [Dihydrolipoyllysine-residue (2-methylpropanoyl)transferase] S-(2-methylpropanoyl)dihydrolipoyllysine (R02662, EC 2.3.1.168). Catalysed by 2-oxoisovalerate dehydrogenase E2 component (dihydrolipoyl transacylase): Dbct.
  2-Methylpropanoyl-CoA => 2-Methylprop-2-enoyl-CoA. 2-Methylpropanoyl-CoA + Acceptor <=> 2-Methylprop-2-enoyl-CoA + Reduced acceptor (R02661, EC 1.3.8.1, 1.3.8.5, 1.3.8.7). Catalysed by butyryl-CoA dehydrogenase: Arc42, 126564788; acyl-CoA dehydrogenase: Mcad; short-chain 2-methylacyl-CoA dehydrogenase: 126564754.
  2-Methylprop-2-enoyl-CoA => (S)-3-Hydroxyisobutyryl-CoA. 2-Methylprop-2-enoyl-CoA + H2O <=> (S)-3-Hydroxyisobutyryl-CoA (R04224, EC 4.2.1.17). Catalysed by enoyl-CoA hydratase: Echs1; enoyl-CoA hydratase / long-chain 3-hydroxyacyl-CoA dehydrogenase: Mtpalpha.
  (S)-3-Hydroxyisobutyryl-CoA => (S)-3-Hydroxyisobutyrate. (S)-3-Hydroxyisobutyryl-CoA + H2O <=> CoA + (S)-3-Hydroxyisobutyrate (R05064, EC 3.1.2.4). Catalysed by 3-hydroxyisobutyryl-CoA hydrolase: Hibch (126558268).
  (S)-3-Hydroxyisobutyrate <=> (S)-Methylmalonate semialdehyde. (S)-3-Hydroxyisobutyrate + NAD+ <=> (S)-Methylmalonate semialdehyde + NADH + H+ (R05066, EC 1.1.1.31). Catalysed by 3-hydroxyisobutyrate/3-hydroxypropionate dehydrogenase: 126562588.
  (S)-Methylmalonate semialdehyde => Methylmalonate. (S)-Methylmalonate semialdehyde + NAD+ + H2O <=> Methylmalonate + NADH + H+ (R03869, EC 1.2.1.3). Catalysed by aldehyde dehydrogenase (NAD+): Aldh (126557768), 126557866, 126565151; aldehyde dehydrogenase family 7 member A1: Aldh7A1 (126557019).
  Methylmalonate => (R)-Methylmalonyl-CoA. Methylmalonate + CoA + ATP <=> (R)-Methylmalonyl-CoA + AMP + Diphosphate (R03383, EC 6.2.1.-). Catalysed by malonyl-CoA/methylmalonyl-CoA synthetase: Acsf3 (126567589).
  3-Methylcrotonyl-CoA <=> 3-Hydroxyisovaleryl-CoA. 3-Hydroxyisovaleryl-CoA <=> 3-Methylcrotonyl-CoA + H2O (R04137, EC 4.2.1.17). Catalysed by enoyl-CoA hydratase: Echs1; enoyl-CoA hydratase / long-chain 3-hydroxyacyl-CoA dehydrogenase: Mtpalpha.
  Acetoacetate <=> Acetoacetyl-CoA. Succinyl-CoA + Acetoacetate <=> Succinate + Acetoacetyl-CoA (R00410, EC 2.8.3.5). Catalysed by 3-oxoacid CoA-transferase: SCOT (126562033).
  L-Valine <=> 3-Methyl-2-oxobutanoic acid. L-Valine + 2-Oxoglutarate <=> 3-Methyl-2-oxobutanoic acid + L-Glutamate (R01214, EC 2.6.1.42). Catalysed by branched-chain amino acid aminotransferase: Bcat.
  (R)-3-Amino-2-methylpropanoate <=> 2-Methyl-3-oxopropanoate. (R)-3-Amino-2-methylpropanoate + Pyruvate <=> 2-Methyl-3-oxopropanoate + L-Alanine (R02050, EC 2.6.1.40). Catalysed by alanine-glyoxylate transaminase / (R)-3-amino-2-methylpropionate-pyruvate transaminase: 126568174.
  2-Methyl-3-oxopropanoate => Propanoyl-CoA. 2-Methyl-3-oxopropanoate + CoA + NAD+ <=> Propanoyl-CoA + CO2 + NADH + H+ (R00922, EC 1.2.1.27). Catalysed by malonate-semialdehyde dehydrogenase (acetylating) / methylmalonate-semialdehyde dehydrogenase: 126557736.
  L-Isoleucine <=> (S)-3-Methyl-2-oxopentanoic acid. L-Isoleucine + 2-Oxoglutarate <=> (S)-3-Methyl-2-oxopentanoic acid + L-Glutamate (R02199, EC 2.6.1.42). Catalysed by branched-chain amino acid aminotransferase: Bcat.
  L-3-Aminoisobutanoate <=> (S)-Methylmalonate semialdehyde. L-3-Aminoisobutanoate + 2-Oxoglutarate <=> (S)-Methylmalonate semialdehyde + L-Glutamate (R04188, EC 2.6.1.22). Catalysed by 4-aminobutyrate aminotransferase / (S)-3-amino-2-methylpropionate transaminase: Gabat (126562113).

## Modules complete in this genome
  Leucine degradation, leucine => acetoacetate + acetyl-CoA (M00036)
